N-Glycan biosynthesis - Stomoxys calcitrans (stable fly)
KEGG pathway scac00510
Organism: Stomoxys calcitrans (stable fly) (Eukaryotes > Animals > Insects > Diptera)
Genes are placed on KEGG's reference pathway by orthology. The organism may not use every step.
Only part of this genome's gene assignments is listed here.
Class: Metabolism > Glycan biosynthesis and metabolism

[N-glycan precursor biosynthesis (module M00055, complete in this genome)]
(1) Dolichyl phosphate => N-Acetyl-D-glucosaminyldiphosphodolichol. UDP-N-acetyl-alpha-D-glucosamine + Dolichyl phosphate <=> UMP + N-Acetyl-D-glucosaminyldiphosphodolichol (R05969, EC 2.7.8.15). Catalysed by UDP-N-acetylglucosamine--dolichyl-phosphate N-acetylglucosaminephosphotransferase: Alg7 (106084087).
(2) N-Acetyl-D-glucosaminyldiphosphodolichol => N,N'-Chitobiosyldiphosphodolichol. UDP-N-acetyl-D-glucosamine + N-Acetyl-D-glucosaminyldiphosphodolichol <=> UDP + N,N'-Chitobiosyldiphosphodolichol (R05970, EC 2.4.1.141). Catalysed by beta-1,4-N-acetylglucosaminyltransferase: Alg13 (106084160); beta-1,4-N-acetylglucosaminyltransferase: Alg14 (106085033).
(3) N,N'-Chitobiosyldiphosphodolichol => (GlcNAc)2 (Man)1 (PP-Dol)1. GDP-D-mannose + N,N'-Chitobiosyldiphosphodolichol <=> GDP + G00003 (R05972, EC 2.4.1.142). Catalysed by beta-1,4-mannosyltransferase: Alg1 (106081613).
(4) (GlcNAc)2 (Man)1 (PP-Dol)1 => (GlcNAc)2 (Man)2 (PP-Dol)1. GDP-D-mannose + G00003 <=> GDP + G00004 (R05973, EC 2.4.1.132). Catalysed by alpha-1,3/alpha-1,6-mannosyltransferase: Alg2 (106090784).
(5) (GlcNAc)2 (Man)2 (PP-Dol)1 => (GlcNAc)2 (Man)3 (PP-Dol)1. GDP-D-mannose + G00004 <=> GDP + G00005 (R06238, EC 2.4.1.257). Catalysed by alpha-1,3/alpha-1,6-mannosyltransferase: Alg2.
(6) (GlcNAc)2 (Man)3 (PP-Dol)1 => (GlcNAc)2 (Man)4 (PP-Dol)1. G00005 + GDP-D-mannose <=> G10526 + GDP (R06127, EC 2.4.1.131). Catalysed by alpha-1,2-mannosyltransferase: Alg11 (106088058).
(7) (GlcNAc)2 (Man)4 (PP-Dol)1 => (GlcNAc)2 (Man)5 (PP-Dol)1. G10526 + GDP-D-mannose <=> G00006 + GDP (R06128, EC 2.4.1.131). Catalysed by alpha-1,2-mannosyltransferase: Alg11.
(8) (GlcNAc)2 (Man)5 (PP-Dol)1 => (GlcNAc)2 (Man)6 (PP-Dol)1. Dolichyl phosphate D-mannose + G00006 <=> Dolichyl phosphate + G10595 (R06258, EC 2.4.1.258). Catalysed by alpha-1,3-mannosyltransferase: Alg3 (106087967).
(9) (GlcNAc)2 (Man)6 (PP-Dol)1 => (GlcNAc)2 (Man)7 (PP-Dol)1. Dolichyl phosphate D-mannose + G10595 <=> Dolichyl phosphate + G10596 (R06259, EC 2.4.1.259). Catalysed by alpha-1,2-mannosyltransferase: Alg9 (106080401).
(10) (GlcNAc)2 (Man)7 (PP-Dol)1 => (GlcNAc)2 (Man)8 (PP-Dol)1. Dolichyl phosphate D-mannose + G10596 <=> Dolichyl phosphate + G10597 (R06260, EC 2.4.1.260). Catalysed by alpha-1,6-mannosyltransferase: Alg12 (106093557).
(11) (GlcNAc)2 (Man)8 (PP-Dol)1 => (GlcNAc)2 (Man)9 (PP-Dol)1. Dolichyl phosphate D-mannose + G10597 <=> Dolichyl phosphate + G00007 (R06261, EC 2.4.1.261). Catalysed by alpha-1,2-mannosyltransferase: Alg9.
(12) From the substrate of step 1: Dolichyl phosphate => Dolichyl beta-D-glucosyl phosphate. UDP-glucose + Dolichyl phosphate <=> UDP + Dolichyl beta-D-glucosyl phosphate (R01005, EC 2.4.1.117). Catalysed by dolichyl-phosphate beta-glucosyltransferase: wol (106085985).
(13) Dolichyl beta-D-glucosyl phosphate + (GlcNAc)2 (Man)9 (PP-Dol)1 => (Glc)1 (GlcNAc)2 (Man)9 (PP-Dol)1. Dolichyl D-glucosyl phosphate + G00007 <=> Dolichyl phosphate + G10598 (R06262, EC 2.4.1.267). Catalysed by alpha-1,3-glucosyltransferase: gny (106096002).
(14) (Glc)1 (GlcNAc)2 (Man)9 (PP-Dol)1 => (Glc)2 (GlcNAc)2 (Man)9 (PP-Dol)1. Dolichyl D-glucosyl phosphate + G10598 <=> Dolichyl phosphate + G10599 (R06263, EC 2.4.1.265). Catalysed by alpha-1,3-glucosyltransferase: xit (106082030).
(15) (Glc)2 (GlcNAc)2 (Man)9 (PP-Dol)1 => (Glc)3 (GlcNAc)2 (Man)9 (PP-Dol)1. Dolichyl D-glucosyl phosphate + G10599 <=> Dolichyl phosphate + G00008 (R06264, EC 2.4.1.256). Catalysed by alpha-1,2-glucosyltransferase: Alg10 (106090279).

[N-glycan precursor trimming (module M00073, complete in this genome)]
(1) (Glc)3 (GlcNAc)2 (Man)9 (Asn)1 => (Glc)2 (GlcNAc)2 (Man)9 (Asn)1. H2O + G00009 <=> beta-D-Glucose + G00171 (R05979, EC 3.2.1.106). Catalysed by mannosyl-oligosaccharide glucosidase: GCS1 (106087614).
(2) (Glc)2 (GlcNAc)2 (Man)9 (Asn)1 => (Glc)1 (GlcNAc)2 (Man)9 (Asn)1. H2O + G00171 <=> D-Glucose + G00010 (R05980, EC 3.2.1.207). Catalysed by mannosyl-oligosaccharide alpha-1,3-glucosidase: GCS2alpha (106087146).
(3) (Glc)1 (GlcNAc)2 (Man)9 (Asn)1 => (GlcNAc)2 (Man)9 (Asn)1. H2O + G00010 <=> D-Glucose + G00011 (R05981, EC 3.2.1.207). Catalysed by mannosyl-oligosaccharide alpha-1,3-glucosidase: GCS2alpha.
(4) (GlcNAc)2 (Man)9 (Asn)1 => (GlcNAc)2 (Man)8 (Asn)1. H2O + G00011 <=> D-Mannose + G10694 (R06722, EC 3.2.1.209). Catalysed by endoplasmic reticulum Man9GlcNAc2 1,2-alpha-mannosidase: alpha-Man-Ib (106095719).
(5) (GlcNAc)2 (Man)8 (Asn)1 => (GlcNAc)2 (Man)5 (Asn)1. G10694 + 3 H2O <=> G00012 + 3 D-Mannose (R12479, EC 3.2.1.113). Catalysed by mannosyl-oligosaccharide alpha-1,2-mannosidase: alpha-Man-Ia (106085499).

[N-glycan biosynthesis, complex type (module M00075, partly present)]
(1) (GlcNAc)3 (Man)5 (Asn)1 => (GlcNAc)3 (Man)3 (Asn)1. G00013 + 2 H2O <=> G00014 + 2 alpha-D-Mannose (R05984, EC 3.2.1.114). Catalysed by alpha-mannosidase II: alpha-Man-IIa (106086721).
(2) (GlcNAc)3 (Man)3 (Asn)1 => (GlcNAc)4 (Man)3 (Asn)1. UDP-N-acetyl-D-glucosamine + G00014 <=> UDP + G00015 (R05985, EC 2.4.1.143). Catalysed by alpha-1,6-mannosyl-glycoprotein beta-1,2-N-acetylglucosaminyltransferase: Mgat2 (106081856).
(3) (GlcNAc)4 (Man)3 (Asn)1 => (GlcNAc)5 (Man)3 (Asn)1. UDP-N-acetyl-D-glucosamine + G00015 <=> UDP + G00019 (R05986, EC 2.4.1.144). Catalysed by beta-1,4-mannosyl-glycoprotein beta-1,4-N-acetylglucosaminyltransferase: 106084086.
(4) From the product of step 2: (GlcNAc)4 (Man)3 (Asn)1 => (GlcNAc)5 (Man)3 (Asn)1. UDP-N-acetyl-D-glucosamine + G00015 <=> UDP + G00020 (R05987, EC 2.4.1.145). Catalysed by alpha-1,3-mannosylglycoprotein beta-1,4-N-acetylglucosaminyltransferase A/B: Mgat4a (106094012).
(5) (GlcNAc)5 (Man)3 (Asn)1 => (GlcNAc)6 (Man)3 (Asn)1. Reaction R05991.
(6) (GlcNAc)6 (Man)3 (Asn)1 => (GlcNAc)7 (Man)3 (Asn)1. Reaction R05992.
(7) From the product of step 2: (GlcNAc)4 (Man)3 (Asn)1 => Core fucose. GDP-L-fucose + G00015 <=> GDP + Core fucose (R05988, EC 2.4.1.68). Catalysed by glycoprotein 6-alpha-L-fucosyltransferase: FucT6 (106088110).
(8) Core fucose => (Gal)2 (GlcNAc)4 (LFuc)1 (Man)3 (Asn)1. Reaction R05989.
(9) (Gal)2 (GlcNAc)4 (LFuc)1 (Man)3 (Asn)1 => DS 3. Reaction R05990.

[Further reactions]
  (Glc)3 (GlcNAc)2 (Man)9 (PP-Dol)1 + Protein asparagine => Dolichyl diphosphate + (Glc)3 (GlcNAc)2 (Man)9 (Asn)1. Protein asparagine + G00008 <=> Dolichyl diphosphate + G00009 (R05976, EC 2.4.99.18). Catalysed by dolichyl-diphosphooligosaccharide---protein glycosyltransferase subunit 4: 106080508; dolichyl-diphosphooligosaccharide---protein glycosyltransferase: Stt3B (106088919), Stt3A (106090671); dolichyl-diphosphooligosaccharide---protein glycosyltransferase subunit 1 (ribophorin I): 106087445; dolichyl-diphosphooligosaccharide---protein glycosyltransferase subunit 2 (ribophorin II): OstDelta (106087605); dolichyl-diphosphooligosaccharide---protein glycosyltransferase subunit DAD1/OST2: Dad1 (106094445); dolichyl-diphosphooligosaccharide---protein glycosyltransferase subunit DDOST/WBP1: Ost48 (106091265); dolichyl-diphosphooligosaccharide---protein glycosyltransferase subunit MAGT1/TUSC3: Ostgamma (106086002); oligosaccharyltransferase complex subunit OSTC: 106092435; transmembrane protein 258: kud (106094594); dolichyl-diphosphooligosaccharide--protein glycosyltransferase subunit KCP2: 106080955.
  Dolichol => Dolichyl phosphate. CTP + Dolichol <=> CDP + Dolichyl phosphate (R01018, EC 2.7.1.108). Catalysed by dolichol kinase: Dolk (106086674).
  GDP-mannose + Dolichyl phosphate => Dolichyl phosphate D-mannose. GDP-mannose + Dolichyl phosphate <=> GDP + Dolichyl phosphate D-mannose (R01009, EC 2.4.1.83). Catalysed by dolichol-phosphate mannosyltransferase: Dpm1 (106080445); dolichol-phosphate mannosyltransferase subunit 3: Dpm3 (106083800).
  (GlcNAc)2 (Man)5 (Asn)1 => (GlcNAc)3 (Man)5 (Asn)1. UDP-N-acetyl-D-glucosamine + G00012 <=> UDP + G00013 (R05983, EC 2.4.1.101). Catalysed by alpha-1,3-mannosyl-glycoprotein beta-1,2-N-acetylglucosaminyltransferase: 106095035.
  Polyprenol => Dolichol. Dolichol + NADP+ <=> Polyprenol + NADPH + H+ (R12299, EC 1.3.1.94). Catalysed by 3-oxo-5-alpha-steroid 4-dehydrogenase 3 / polyprenol reductase: 106085989.
  ditrans,polycis-Polyprenal => Dolichal. Dolichal + NADP+ <=> ditrans,polycis-Polyprenal + NADPH + H+ (R13444, EC 1.3.1.94). Catalysed by 3-oxo-5-alpha-steroid 4-dehydrogenase 3 / polyprenol reductase: 106085989.

[Interactions and regulation (reference wiring, genes placed by orthology)]
  alpha-Man-Ib is linked to alpha-Man-Ia (relation type not given).
  alpha-Man-Ia is linked to 106095035 [MGAT1] (relation type not given).

[Modules complete in this genome]
  N-glycan precursor biosynthesis (M00055)
  N-glycosylation by oligosaccharyltransferase (M00072)
  N-glycan precursor trimming (M00073)
